Organism: Solanum lycopersicum
Source: MapMan bin assignment (PLAZA 5.0)

Genes assigned to this bin (4):
- LOC101249921 (DNA-directed RNA polymerases II and IV subunit 5A)
- LOC101252227 (DNA-directed RNA polymerase V subunit 5A-like)
- LOC101255881 (DNA-directed RNA polymerase V subunit 5A)
- Solyc03g025570.2

MapMan bin: RNA biosynthesis > DNA-dependent RNA polymerase (Pol) complexes > Pol I-V shared regulatory components > subunit 5
Identifier: 15.1.6.3
Parent bin: RNA biosynthesis > DNA-dependent RNA polymerase (Pol) complexes > Pol I-V shared regulatory components
